Thiamine metabolism in unclassified Roseburia (metagenomic species pangenome msp_0805)
Subsystem of Gut microbiome atlas model msp_0805, a genome-scale metabolic model of unclassified Roseburia (metagenomic species pangenome msp_0805). It holds 10 reactions.
The model file names no subsystems; reactions are grouped by the subsystem or pathway that their identifiers have in BiGG, VMH, KEGG or MetaCyc, so a group may be only a fragment of its pathway.

1. ATP:4-amino-5-hydroxymethyl-2-methylpyrimidine 5-phosphotransferase (rxn02484), EC 2.7.1.49
   ATP + Toxopyrimidine => ADP + 4-Amino-5-phosphomethyl-2-methylpyrimidine  (cytosol)

2. ATP:4-amino-2-methyl-5-phosphomethylpyrimidine phosphotransferase (rxn03108), EC 2.7.4.7
   ATP + 4-Amino-5-phosphomethyl-2-methylpyrimidine <=> ADP + 4-Amino-2-methyl-5-diphosphomethylpyrimidine  (cytosol)

3. 2-Methyl-4-amino-5-hydroxymethylpyrimidine-diphosphate:4-methyl-5- (rxn02305), EC 2.5.1.3
   H+ + 4-Methyl-5--2-phosphoethyl-thiazole + 4-Amino-2-methyl-5-diphosphomethylpyrimidine <=> PPi + Thiamine phosphate  (cytosol)

4. ATP:thiamin-phosphate phosphotransferase (rxn00438), EC 2.7.4.16
   ATP + Thiamine phosphate <=> ADP + TPP  (cytosol)

5. Thiamin diphosphate phosphohydrolase (rxn00436), EC 3.6.1.15
   H2O + TPP => Phosphate + H+ + Thiamine phosphate  (cytosol)

6. thiamin phosphatase, extracellular (rxn01539), EC 3.1.3.-, 3.1.3.2
   H2O + Thiamine phosphate => Phosphate + H+ + Thiamin  (cytosol)

7. ATP:thiamin pyrophosphotransferase (rxn00440), EC 2.7.6.2
   ATP + Thiamin => AMP + TPP  (cytosol)

8. ATP:thiamin pyrophosphotransferase (rxn00437), EC 2.7.4.15, 2.7.6.2
   ATP + TPP <=> ADP + Thiamin triphosphate  (cytosol)

9. 1-Deoxy-D-xylulose-5-phosphate pyruvate-lyase (carboxylating) (rxn03909), EC 2.2.1.7
   Pyruvate + H+ + Glyceraldehyde3-phosphate => CO2 + 1-deoxy-D-xylulose5-phosphate  (cytosol)

10. L-cysteine:[ThiI] sulfurtransferase (rxn07292), EC 2.8.1.7
   L-Cysteine + C15811 <=> L-Alanine + C15812  (cytosol)